One subsystem of EMBL GEMs Thioclava indica DT23 4, a genome-scale metabolic model of Thioclava indica DT23 4: 3 reactions and 4 genes.
The model file names no subsystems; reactions are grouped by the subsystem or pathway that their identifiers have in BiGG, VMH, KEGG or MetaCyc, so a group may be only a fragment of its pathway.

reaction | equation | compartment | EC | gene rule | PMID
Choline dehydrogenase | Choline + NAD+ => Betaine aldehyde + H+ + NADH | cytosol | 1.1.1.1 | WP_038127196.1 or WP_038127801.1 | -
D amino acid oxidase | D-Alanine + H2O + O2 => Hydrogen peroxide + Ammonium + Pyruvate | cytosol | 1.4.3.3 | WP_038130780.1 | -
G glutamyltransferase | L-Alanine + Reduced glutathione => Cys-Gly + 5 L Glutamyl L alanine | cytosol | 2.3.2.2 | WP_051697214.1 | -

Genes: WP_038127196.1, WP_038127801.1, WP_038130780.1, WP_051697214.1

Subsystem: Other Amino Acid Metabolism